Pathway: Glutathione metabolism - Geobacillus genomosp. 3
KEGG pathway gjf00480
Organism: Geobacillus genomosp. 3 (Prokaryotes > Bacteria > Bacilli > Geobacillus)
Projected from a reference pathway through KEGG orthologs, so not all of it need apply to this organism.
Class: Metabolism > Metabolism of other amino acids

## Reactions
  5-Oxoproline => L-Glutamate. ATP + 5-Oxoproline + 2 H2O <=> ADP + Orthophosphate + L-Glutamate (R00251, EC 3.5.2.9). Catalysed by 5-oxoprolinase (ATP-hydrolysing) subunit A: M493_07770.
  Glutathione => Glutathione disulfide. Hydrogen peroxide + 2 Glutathione <=> Glutathione disulfide + 2 H2O (R00274, EC 1.11.1.9). Catalysed by glutathione peroxidase: M493_09225.
  Glutathione => Cys-Gly + L-Glutamate. Glutathione + H2O <=> Cys-Gly + L-Glutamate (R00494, EC 3.4.19.13). Catalysed by gamma-glutamyltranspeptidase / glutathione hydrolase: M493_17445.
  Cys-Gly => Glycine + L-Cysteine. Cys-Gly + H2O <=> L-Cysteine + Glycine (R00899, EC 3.4.11.1). Catalysed by leucyl aminopeptidase: M493_15344.
  Glutathione + L-Amino acid => (5-L-Glutamyl)-L-amino acid + Cys-Gly. Glutathione + L-Amino acid <=> Cys-Gly + (5-L-Glutamyl)-L-amino acid (R01262, EC 2.3.2.2). Catalysed by gamma-glutamyltranspeptidase / glutathione hydrolase: M493_17445.
  R-S-Glutathione => R-S-Cysteinylglycine + L-Glutamate. R-S-Glutathione + H2O <=> R-S-Cysteinylglycine + L-Glutamate (R03916, EC 2.3.2.2). Catalysed by gamma-glutamyltranspeptidase / glutathione hydrolase: M493_17445.
  R-S-Cysteinylglycine => S-Substituted L-cysteine + Glycine. R-S-Cysteinylglycine + H2O <=> S-Substituted L-cysteine + Glycine (R04951, EC 3.4.11.1). Catalysed by leucyl aminopeptidase: M493_15344.
  NADP+ => NADPH. Isocitrate + NADP+ <=> 2-Oxoglutarate + CO2 + NADPH + H+ (R00267, EC 1.1.1.42). Catalysed by isocitrate dehydrogenase: M493_14185.
  NADP+ => NADPH. 6-Phospho-D-gluconate + NADP+ <=> D-Ribulose 5-phosphate + CO2 + NADPH + H+ (R01528, EC 1.1.1.44). Catalysed by 6-phosphogluconate dehydrogenase: M493_12045, M493_16780.
  NADP+ => NADPH. beta-D-Glucose 6-phosphate + NADP+ <=> D-Glucono-1,5-lactone 6-phosphate + NADPH + H+ (R02736, EC 1.1.1.363, 1.1.1.49). Catalysed by glucose-6-phosphate 1-dehydrogenase: M493_12015, M493_16785.
  Putrescine => Spermidine. S-Adenosylmethioninamine + Putrescine <=> 5'-Methylthioadenosine + Spermidine (R01920, EC 2.5.1.16). Catalysed by spermidine synthase: M493_08785, M493_08915, M493_17810.
  Cadaverine => Aminopropylcadaverine. S-Adenosylmethioninamine + Cadaverine <=> 5'-Methylthioadenosine + Aminopropylcadaverine (R08359, EC 2.5.1.16). Catalysed by spermidine synthase: M493_08785, M493_08915, M493_17810.
